Organism: Copsychus sechellarum. Proteins placed by automatic annotation (unreviewed entries).

Sub-pathway: CTP from cytidine
Step 1 of 3: uridine/cytidine kinase (EC 2.7.1.48). Genes: Uckl1_0 (COPSEC_R02068, A0A851VHG7), Uck2 (COPSEC_R05388, A0A851VKQ2)
  uridine + ATP = UMP + ADP + H(+) [RHEA:16825]
  cytidine + ATP = CMP + ADP + H(+) [RHEA:24674]
Step 1 of 3: uridine/cytidine kinase (EC 2.7.1.48). Genes: Uck1 (COPSEC_R06100, A0A851VAE3)
  cytidine + ATP = CMP + ADP + H(+) [RHEA:24674]
  uridine + ATP = UMP + ADP + H(+) [RHEA:16825]

Pathway: CTP biosynthesis via salvage pathway (pyrimidine metabolism) in Copsychus sechellarum.
